# Cytoskeleton organisation > actin and tubulin folding > post-CCT Tubulin folding pathway > tubulin folding cofactor (ARL2)

Organism: Olea europaea
Source: MapMan bin assignment (PLAZA 5.0)

Genes assigned to this bin (1):
- Oeu042403.1

Identifier: 20.3.3.2
Parent bin: Cytoskeleton organisation > actin and tubulin folding > post-CCT Tubulin folding pathway
